Organism: Phaseolus vulgaris
Source: PlantRegMap
Method: promoter scan with the factor's binding motif, no further support

Genes with the motif in their promoter (219):
Phvul.001G014900, Phvul.001G017700, Phvul.001G033600, Phvul.001G041400, Phvul.001G064000, Phvul.001G065900, Phvul.001G075100, Phvul.001G114300, Phvul.001G119800, Phvul.001G130400, Phvul.001G130500, Phvul.001G146000, Phvul.001G147500, Phvul.001G163600, Phvul.001G185900, Phvul.001G200000, Phvul.001G202000, Phvul.001G202400, Phvul.001G208000, Phvul.001G219900, Phvul.001G235100, Phvul.001G253700, Phvul.001G265700, Phvul.002G004900, Phvul.002G015500,
Phvul.002G038800, Phvul.002G039000, Phvul.002G039100, Phvul.002G065000, Phvul.002G081100, Phvul.002G082500, Phvul.002G085600, Phvul.002G094400, Phvul.002G094500, Phvul.002G116600, Phvul.002G132500, Phvul.002G140000, Phvul.002G165100, Phvul.002G170900, Phvul.002G188700, Phvul.002G197300, Phvul.002G204800, Phvul.002G214500, Phvul.002G225000, Phvul.002G249000, Phvul.002G264500, Phvul.002G268100, Phvul.002G269200, Phvul.002G276300, Phvul.002G278300,
Phvul.002G298400, Phvul.002G322900, Phvul.002G323700, Phvul.002G331800, Phvul.003G086000, Phvul.003G088400, Phvul.003G093400, Phvul.003G094900, Phvul.003G107300, Phvul.003G123000, Phvul.003G129800, Phvul.003G136400, Phvul.003G152000, Phvul.003G154100, Phvul.003G161600, Phvul.003G176400, Phvul.003G179100, Phvul.003G192600, Phvul.003G194100, Phvul.003G197700, Phvul.003G220500, Phvul.003G222000, Phvul.003G252600, Phvul.003G258800, Phvul.003G266300,
Phvul.003G283700, Phvul.004G026600, Phvul.004G038000, Phvul.004G059700, Phvul.004G070700, Phvul.004G077900, Phvul.004G080800, Phvul.004G084400, Phvul.004G124100, Phvul.004G149500, Phvul.004G154300, Phvul.004G158000, Phvul.004G171600, Phvul.005G002800, Phvul.005G022300, Phvul.005G029100, Phvul.005G040500, Phvul.005G043600, Phvul.005G046500, Phvul.005G050500, Phvul.005G111300, Phvul.005G147400, Phvul.005G148500, Phvul.005G171800, Phvul.005G172300,
Phvul.005G173800, Phvul.005G184200, Phvul.005G185200, Phvul.006G009900, Phvul.006G052700, Phvul.006G059700, Phvul.006G066400, Phvul.006G068700, Phvul.006G074500, Phvul.006G091600, Phvul.006G099100, Phvul.006G102600, Phvul.006G122900, Phvul.006G124300, Phvul.006G128200, Phvul.006G139300, Phvul.006G140800, Phvul.006G153400, Phvul.006G162000, Phvul.006G162200, Phvul.006G169700, Phvul.006G174100, Phvul.006G180200, Phvul.006G187100, Phvul.006G189800,
Phvul.006G192100, Phvul.006G199400, Phvul.006G199600, Phvul.006G221400, Phvul.007G000300, Phvul.007G004900, Phvul.007G024500, Phvul.007G024800, Phvul.007G047200, Phvul.007G051100, Phvul.007G067400, Phvul.007G073600, Phvul.007G085900, Phvul.007G099200, Phvul.007G121600, Phvul.007G124200, Phvul.007G157000, Phvul.007G164700, Phvul.007G203000, Phvul.007G213900, Phvul.007G239000, Phvul.007G279600, Phvul.008G038100, Phvul.008G063500, Phvul.008G080600,
Phvul.008G086500, Phvul.008G092200, Phvul.008G100100, Phvul.008G109500, Phvul.008G112000, Phvul.008G123100, Phvul.008G127900, Phvul.008G133100, Phvul.008G150000, Phvul.008G151800, Phvul.008G161200, Phvul.008G166400, Phvul.008G170900, Phvul.008G177200, Phvul.008G225300, Phvul.008G231600, Phvul.008G231800, Phvul.008G231900, Phvul.008G248000, Phvul.008G261800, Phvul.008G271200, Phvul.008G278900, Phvul.008G285000, Phvul.009G003600, Phvul.009G013100,
Phvul.009G044800, Phvul.009G047300, Phvul.009G064600, Phvul.009G069400, Phvul.009G080800, Phvul.009G099600, Phvul.009G102300, Phvul.009G105100, Phvul.009G111700, Phvul.009G135900, Phvul.009G156000, Phvul.009G195300, Phvul.009G222800, Phvul.009G237700, Phvul.009G253800, Phvul.010G016600, Phvul.010G062500, Phvul.010G063700, Phvul.010G101900, Phvul.010G130400, Phvul.010G143900, Phvul.010G149400, Phvul.010G152800, Phvul.010G155300, Phvul.011G016800,
Phvul.011G022200, Phvul.011G030600, Phvul.011G038300, Phvul.011G053900, Phvul.011G054000, Phvul.011G062400, Phvul.011G072500, Phvul.011G083500, Phvul.011G105300, Phvul.011G123300, Phvul.011G131100, Phvul.011G144100, Phvul.011G149700, Phvul.011G169500, Phvul.011G169600, Phvul.011G177600, Phvul.011G216600, Phvul.011G216700, Phvul.L003500

Regulon: Phvul.009G106700 targets
